Specc1l
Organism: Mus musculus (translated from human by orthology)
Evidence: text mining, prediction, high-throughput screens or automatic expansion of pathway diagrams; not curated as such by hand
Identifier: A0A0R4J0J8

Text-mined or predicted regulation:
Ar (Androgen receptor) regulates transcription of Specc1l [HTRIdb, ReMap, DoRothEA confidence D; PMID 20610535]
Transcription factors without a cited paper, each regulates transcription of Specc1l: Cebpa, Ctcf, E2f1, E2f4, Ets1, Fos, Foxa1, Hnf4a, Mitf, Runx1, Sox2, Spi1, Stat1, Tfap2c [PAZAR, DoRothEA confidence D]; Esr1, Gata2, Gata3 [PAZAR, ReMap, DoRothEA confidence B]; Rela, Terf1 [ReMap, DoRothEA confidence D]